A KEGG organism pathway
Organism: Kutzneria albida (Prokaryotes > Bacteria > Actinomycetota > Kutzneria)
Projected from a reference pathway through KEGG orthologs, so not all of it need apply to this organism.

[Reaction sequence 1]
Step 1: beta-D-Glucose 6-phosphate => D-Glucono-1,5-lactone 6-phosphate. beta-D-Glucose 6-phosphate + NADP+ <=> D-Glucono-1,5-lactone 6-phosphate + NADPH + H+ (R02736, EC 1.1.1.363, 1.1.1.49). Catalysed by glucose-6-phosphate 1-dehydrogenase: KALB_2809. Alternatively: beta-D-Glucose 6-phosphate + NAD+ <=> D-Glucono-1,5-lactone 6-phosphate + NADH + H+ (R10907, EC 1.1.1.363). Catalysed by glucose-6-phosphate 1-dehydrogenase: KALB_2809.
Step 2: D-Glucono-1,5-lactone 6-phosphate => 6-Phospho-D-gluconate. D-Glucono-1,5-lactone 6-phosphate + H2O <=> 6-Phospho-D-gluconate (R02035, EC 3.1.1.31). Catalysed by 6-phosphogluconolactonase: KALB_2807; 6-phosphogluconolactonase: KALB_5548, KALB_2644.
Step 3: 6-Phospho-D-gluconate => D-Ribulose 5-phosphate. 6-Phospho-D-gluconate + NADP+ <=> D-Ribulose 5-phosphate + CO2 + NADPH + H+ (R01528, EC 1.1.1.44). Catalysed by 6-phosphogluconate dehydrogenase: KALB_3, KALB_7002. Alternatively: 6-Phospho-D-gluconate + NAD+ <=> D-Ribulose 5-phosphate + CO2 + NADH + H+ (R10221, EC 1.1.1.343). Catalysed by 6-phosphogluconate dehydrogenase: KALB_3, KALB_7002.
Step 4: D-Ribulose 5-phosphate <=> D-Xylulose 5-phosphate (R01529, EC 5.1.3.1). Catalysed by ribulose-phosphate 3-epimerase: KALB_2780.
Step 5: From the product of step 3: D-Ribulose 5-phosphate <=> D-Ribose 5-phosphate. D-Ribose 5-phosphate <=> D-Ribulose 5-phosphate (R01056, EC 5.3.1.6). Catalysed by ribose 5-phosphate isomerase B: KALB_8399, KALB_1539.
Step 6: D-Ribose 5-phosphate + D-Xylulose 5-phosphate <=> Sedoheptulose 7-phosphate + D-Glyceraldehyde 3-phosphate. Sedoheptulose 7-phosphate + D-Glyceraldehyde 3-phosphate <=> D-Ribose 5-phosphate + D-Xylulose 5-phosphate (R01641, EC 2.2.1.1). Catalysed by transketolase: KALB_7055, KALB_7056, KALB_2812, KALB_4587.
Step 7: Sedoheptulose 7-phosphate + D-Glyceraldehyde 3-phosphate <=> D-Erythrose 4-phosphate + D-Fructose 6-phosphate (R08575, EC 2.2.1.2). Catalysed by transaldolase: KALB_5402, KALB_2811.
Step 8: D-Erythrose 4-phosphate + D-Xylulose 5-phosphate <=> D-Fructose 6-phosphate + D-Glyceraldehyde 3-phosphate. D-Fructose 6-phosphate + D-Glyceraldehyde 3-phosphate <=> D-Erythrose 4-phosphate + D-Xylulose 5-phosphate (R01067, EC 2.2.1.1). Catalysed by transketolase: KALB_7055, KALB_7056, KALB_2812, KALB_4587.
Step 9: D-Fructose 6-phosphate <=> alpha-D-Glucose 6-phosphate. alpha-D-Glucose 6-phosphate <=> D-Fructose 6-phosphate (R13199, EC 5.3.1.9). Catalysed by glucose-6-phosphate isomerase: KALB_2810.
Step 10: alpha-D-Glucose 6-phosphate <=> beta-D-Glucose 6-phosphate (R02739, EC 5.3.1.9). Catalysed by glucose-6-phosphate isomerase: KALB_2810.

[Reaction sequence 2]
Step 1: beta-D-Glucose 6-phosphate => D-Glucono-1,5-lactone 6-phosphate. Reaction R02736 (KALB_2809), as in step 1 of reaction sequence 1.
Step 2: D-Glucono-1,5-lactone 6-phosphate => 6-Phospho-D-gluconate. Reaction R02035 (KALB_2807, KALB_5548, KALB_2644), as in step 2 of reaction sequence 1.
Step 3: 6-Phospho-D-gluconate => 2-Dehydro-3-deoxy-6-phospho-D-gluconate. 6-Phospho-D-gluconate <=> 2-Dehydro-3-deoxy-6-phospho-D-gluconate + H2O (R02036, EC 4.2.1.12). Catalysed by phosphogluconate dehydratase: KALB_6684.
Step 4: 2-Dehydro-3-deoxy-6-phospho-D-gluconate <=> D-Glyceraldehyde 3-phosphate + Pyruvate (R05605, EC 4.1.2.14). Catalysed by 2-dehydro-3-deoxyphosphogluconate aldolase / (4S)-4-hydroxy-2-oxoglutarate aldolase: KALB_6685, KALB_3867.

[Reaction sequence 3 (genes listed for only part of it)]
Step 1: D-Ribulose 5-phosphate + Formaldehyde <=> D-arabino-Hex-3-ulose 6-phosphate. Reaction R05338. No gene is listed for this step.
Step 2: D-arabino-Hex-3-ulose 6-phosphate <=> D-Fructose 6-phosphate. Reaction R05339. No gene is listed for this step.
Step 3: D-Fructose 6-phosphate => D-Fructose 1,6-bisphosphate. ATP + D-Fructose 6-phosphate <=> ADP + D-Fructose 1,6-bisphosphate (R00756, EC 2.7.1.11). Catalysed by ATP-dependent phosphofructokinase / diphosphate-dependent phosphofructokinase: KALB_1994.
Step 4: D-Fructose 1,6-bisphosphate <=> D-Glyceraldehyde 3-phosphate. D-Fructose 1,6-bisphosphate <=> Glycerone phosphate + D-Glyceraldehyde 3-phosphate (R01068, EC 4.1.2.13). Catalysed by fructose-bisphosphate aldolase, class II: KALB_8605, KALB_8618; fructose-bisphosphate aldolase, class I: KALB_4168.

[Further reactions]
* D-Ribose 5-phosphate <=> 5-Phospho-alpha-D-ribose 1-diphosphate. ATP + D-Ribose 5-phosphate <=> AMP + 5-Phospho-alpha-D-ribose 1-diphosphate (R01049, EC 2.7.6.1). Catalysed by ribose-phosphate pyrophosphokinase: KALB_5456, KALB_788, KALB_1997.
* 2-Dehydro-3-deoxy-D-gluconate => 2-Dehydro-3-deoxy-6-phospho-D-gluconate. ATP + 2-Dehydro-3-deoxy-D-gluconate <=> ADP + 2-Dehydro-3-deoxy-6-phospho-D-gluconate (R01541, EC 2.7.1.45). Catalysed by 2-dehydro-3-deoxygluconokinase: KALB_6485.
* D-Xylulose 5-phosphate => D-Glyceraldehyde 3-phosphate. D-Xylulose 5-phosphate + Orthophosphate <=> Acetyl phosphate + D-Glyceraldehyde 3-phosphate + H2O (R01621, EC 4.1.2.9). Catalysed by xylulose-5-phosphate/fructose-6-phosphate phosphoketolase: KALB_3566.
* D-Fructose 6-phosphate <=> D-Fructose 1,6-bisphosphate. Diphosphate + D-Fructose 6-phosphate <=> Orthophosphate + D-Fructose 1,6-bisphosphate (R00764, EC 2.7.1.90). Catalysed by ATP-dependent phosphofructokinase / diphosphate-dependent phosphofructokinase: KALB_1994.
* D-Fructose 1,6-bisphosphate => D-Fructose 6-phosphate. D-Fructose 1,6-bisphosphate + H2O <=> D-Fructose 6-phosphate + Orthophosphate (R00762, EC 3.1.3.11). Catalysed by fructose-1,6-bisphosphatase II: KALB_890.
* alpha-D-Glucose 6-phosphate <=> beta-D-Fructose 6-phosphate (R02740, EC 5.3.1.9). Catalysed by glucose-6-phosphate isomerase: KALB_2810.
* D-Gluconic acid => 6-Phospho-D-gluconate. ATP + D-Gluconic acid <=> ADP + 6-Phospho-D-gluconate (R01737, EC 2.7.1.12). Catalysed by gluconokinase: KALB_271, KALB_2289.
* D-Ribose <=> D-Ribose 5-phosphate. ATP + D-Ribose <=> ADP + D-Ribose 5-phosphate (R01051, EC 2.7.1.15). Catalysed by ribokinase: KALB_8802, KALB_1564.
* alpha-D-Ribose 1-phosphate <=> D-Ribose 5-phosphate (R01057, EC 5.4.2.2). Catalysed by phosphoglucomutase: KALB_6737.
* 2-Deoxy-D-ribose 5-phosphate <=> D-Glyceraldehyde 3-phosphate. 2-Deoxy-D-ribose 5-phosphate <=> D-Glyceraldehyde 3-phosphate + Acetaldehyde (R01066, EC 4.1.2.4). Catalysed by deoxyribose-phosphate aldolase: KALB_8009.
* Deoxyribose <=> 2-Deoxy-D-ribose 5-phosphate. 2-Deoxy-D-ribose 5-phosphate + ADP <=> Deoxyribose + ATP (R02750, EC 2.7.1.15). Catalysed by ribokinase: KALB_8802, KALB_1564.

[Other genes on the map]
* KALB_8550: hypothetical protein [K22969; EC 1.1.1.47]

This pathway is Pentose phosphate pathway - Kutzneria albida.
KEGG pathway kal00030
Class: Metabolism > Carbohydrate metabolism

[Modules complete in this genome]
* Pentose phosphate pathway (Pentose phosphate cycle) (M00004)
* PRPP biosynthesis, ribose-5P => PRPP (M00005)
* Pentose phosphate pathway, oxidative phase, glucose-6P => ribulose-5P (M00006)
* Pentose phosphate pathway, non-oxidative phase, fructose-6P => ribose-5P (M00007)
* Entner-Doudoroff pathway, glucose-6P => glyceraldehyde-3P + pyruvate (M00008)
